A KEGG organism pathway
Organism: Roseomonas mucosa (Prokaryotes > Bacteria > Alphaproteobacteria > Roseomonas)
Derived from the reference map by orthology, which does not show that the pathway is active here.
Only part of this genome's gene assignments is listed here.

## Reaction sequence 1
(1) Tetrahydrofolate <=> 5,10-Methylenetetrahydrofolate. 5,10-Methylenetetrahydrofolate + Glycine + H2O <=> Tetrahydrofolate + L-Serine (R00945, EC 2.1.2.1). Catalysed by glycine hydroxymethyltransferase: FOB66_10395.
(2) 5,10-Methylenetetrahydrofolate <=> 5,10-Methenyltetrahydrofolate. 5,10-Methylenetetrahydrofolate + NADP+ <=> 5,10-Methenyltetrahydrofolate + NADPH (R01220, EC 1.5.1.5). Catalysed by methylenetetrahydrofolate dehydrogenase (NADP+) / methenyltetrahydrofolate cyclohydrolase: folD (FOB66_18710).
(3) 5,10-Methenyltetrahydrofolate <=> 10-Formyltetrahydrofolate. 5,10-Methenyltetrahydrofolate + H2O <=> 10-Formyltetrahydrofolate + H+ (R01655, EC 3.5.4.9). Catalysed by methylenetetrahydrofolate dehydrogenase (NADP+) / methenyltetrahydrofolate cyclohydrolase: folD.
(4) 10-Formyltetrahydrofolate <=> Tetrahydrofolate. Tetrahydrofolate + Formate + ATP <=> ADP + Orthophosphate + 10-Formyltetrahydrofolate (R00943, EC 6.3.4.3). Catalysed by formate--tetrahydrofolate ligase: FOB66_06135.

## Reaction sequence 2 (genes listed for only part of it)
(1) L-Methionine => S-Adenosyl-L-methionine. Orthophosphate + Diphosphate + S-Adenosyl-L-methionine <=> ATP + L-Methionine + H2O (R00177, EC 2.5.1.6). Catalysed by S-adenosylmethionine synthetase: FOB66_21650.
(2) S-Adenosyl-L-methionine => S-Adenosyl-L-homocysteine. S-Adenosyl-L-methionine + DNA cytosine <=> S-Adenosyl-L-homocysteine + 5-Methylcytosine in DNA (R04858, EC 2.1.1.37). Catalysed by DNA (cytosine-5)-methyltransferase 1: FOB66_09795, FOB66_18090.
(3) S-Adenosyl-L-homocysteine => L-Homocysteine. S-Adenosyl-L-homocysteine + H2O <=> Adenosine + L-Homocysteine (R00192, EC 3.13.2.1). Catalysed by adenosylhomocysteinase: FOB66_18305.
(4) L-Serine + L-Homocysteine => L-Cystathionine. Reaction R01290.

## Further reactions
5-Methyltetrahydrofolate <=> Tetrahydrofolate. 5-Methyltetrahydrofolate + L-Homocysteine <=> Tetrahydrofolate + L-Methionine (R00946, EC 2.1.1.13). Catalysed by 5-methyltetrahydrofolate--homocysteine methyltransferase: metH (FOB66_06050).
Tetrahydrofolate <=> 5,10-Methylenetetrahydrofolate. [Protein]-S8-aminomethyldihydrolipoyllysine + Tetrahydrofolate <=> Dihydrolipoylprotein + 5,10-Methylenetetrahydrofolate + Ammonia (R04125, EC 2.1.2.10). Catalysed by glycine cleavage system T protein (aminomethyltransferase): gcvT (FOB66_16485).
5,10-Methylenetetrahydrofolate <=> Tetrahydrofolate. 5,10-Methylenetetrahydrofolate + dUMP + NADPH + H+ <=> Tetrahydrofolate + dTMP + NADP+ (R06613, EC 2.1.1.148). Catalysed by thymidylate synthase (FAD): FOB66_14495.
5,10-Methylenetetrahydrofolate => 5-Methyltetrahydrofolate. 5-Methyltetrahydrofolate + NAD+ <=> 5,10-Methylenetetrahydrofolate + NADH + H+ (R07168, EC 1.5.1.54). Catalysed by methylenetetrahydrofolate reductase (NADH): metF (FOB66_15090).
5,10-Methenyltetrahydrofolate => Folinic acid. Folinic acid <=> 5,10-Methenyltetrahydrofolate + H2O (R02300, EC 2.1.2.10). Catalysed by glycine cleavage system T protein (aminomethyltransferase): gcvT.
Folinic acid => 5,10-Methenyltetrahydrofolate. ATP + Folinic acid + H+ <=> ADP + Orthophosphate + 5,10-Methenyltetrahydrofolate (R02301, EC 6.3.3.2). Catalysed by 5-formyltetrahydrofolate cyclo-ligase: FOB66_12670.
5,10-Methenyltetrahydrofolate => Tetrahydrofolate. 5'-Phosphoribosylglycinamide + 5,10-Methenyltetrahydrofolate + H2O <=> 5'-Phosphoribosyl-N-formylglycinamide + Tetrahydrofolate (R04326, EC 2.1.2.2). Catalysed by phosphoribosylglycinamide formyltransferase 1: FOB66_06435.
10-Formyltetrahydrofolate => Tetrahydrofolate. 10-Formyltetrahydrofolate + H2O <=> Formate + Tetrahydrofolate (R00944, EC 3.5.1.10). Catalysed by formyltetrahydrofolate deformylase: purU (FOB66_21810).
10-Formyltetrahydrofolate <=> Tetrahydrofolate. 10-Formyltetrahydrofolate + 5'-Phosphoribosylglycinamide <=> Tetrahydrofolate + 5'-Phosphoribosyl-N-formylglycinamide (R04325, EC 2.1.2.2). Catalysed by phosphoribosylglycinamide formyltransferase 1: FOB66_06435.
10-Formyltetrahydrofolate <=> Tetrahydrofolate. 10-Formyltetrahydrofolate + 1-(5'-Phosphoribosyl)-5-amino-4-imidazolecarboxamide <=> Tetrahydrofolate + 1-(5'-Phosphoribosyl)-5-formamido-4-imidazolecarboxamide (R04560, EC 2.1.2.3). Catalysed by phosphoribosylaminoimidazolecarboxamide formyltransferase / IMP cyclohydrolase: purH (FOB66_18335).

## Other genes on the map
gcvP (FOB66_16475): aminomethyl-transferring glycine dehydrogenase [K00281; EC 1.4.4.2]
FOB66_04535: dihydrolipoyl dehydrogenase [K00382; EC 1.8.1.4]
lpdA (FOB66_10225): dihydrolipoyl dehydrogenase [K00382; EC 1.8.1.4]
gcvH (FOB66_16480): glycine cleavage system protein GcvH [K02437]

Name of this pathway: One carbon pool by folate - Roseomonas mucosa
KEGG pathway rmuc00670
Class: Metabolism > Metabolism of cofactors and vitamins

## Modules complete in this genome
C1-unit interconversion, prokaryotes (M00140)
Glycine cleavage system (M00621)
